Organism: Actinomadura madurae. Proteins placed by automatic annotation (unreviewed entries).

Sub-pathway: L-valine from pyruvate
Step 1 of 4: acetolactate synthase (EC 2.2.1.6). Genes: SAMN04489713_10138 (A0A1I4VV33), SAMN04489713_10139 (A0A1I4VVK7)
  2 pyruvate + H(+) = (2S)-2-acetolactate + CO2 [RHEA:25249]
Step 2 of 4: ketol-acid reductoisomerase (NADP(+)) (EC 1.1.1.86); ketol-acid reductoisomerase [NAD(P)(+)] (EC 1.1.1.383). Genes: ilvC (SAMN04489713_10140, A0A1I4VV86)
  (2R)-2,3-dihydroxy-3-methylbutanoate + NADP(+) = (2S)-2-acetolactate + NADPH + H(+) [RHEA:22068]
  (2R,3R)-2,3-dihydroxy-3-methylpentanoate + NADP(+) = (S)-2-ethyl-2-hydroxy-3-oxobutanoate + NADPH + H(+) [RHEA:13493]
Step 3 of 4: dihydroxy-acid dehydratase (EC 4.2.1.9). Genes: ilvD (SAMN04489713_110173, A0A1I5KXG0)
  (2R,3R)-2,3-dihydroxy-3-methylpentanoate = (S)-3-methyl-2-oxopentanoate + H2O [RHEA:27694]
  (2R)-2,3-dihydroxy-3-methylbutanoate = 3-methyl-2-oxobutanoate + H2O [RHEA:24809]
Step 4 of 4: branched-chain-amino-acid transaminase (EC 2.6.1.42). Genes: SAMN04489713_10151 (A0A1I4VWA5), ilvE (SAMN04489713_114234, A0A1I5QRB5)
  L-valine + 2-oxoglutarate = 3-methyl-2-oxobutanoate + L-glutamate [RHEA:24813]
  L-leucine + 2-oxoglutarate = 4-methyl-2-oxopentanoate + L-glutamate [RHEA:18321]
  L-isoleucine + 2-oxoglutarate = (S)-3-methyl-2-oxopentanoate + L-glutamate [RHEA:24801]

Pathway: L-valine biosynthesis (amino-acid biosynthesis) in Actinomadura madurae.
